Subunit: FAM199X
Organism: Homo sapiens

Predicted complexes listed under this subunit:
- C21orf58, FAM199X [hu.MAP3]
- FAM199X, ERMAP, BSDC1 [hu.MAP3]
- GOLGA8J, GOLGA8G, FAM199X [hu.MAP3]
- GOLGA8J, GOLGA8F, FAM199X [hu.MAP3]